Organism: Paenibacillus spiritus. Proteins placed by automatic annotation (unreviewed entries).

Other members. Genes: nifE (F4V43_14505, A0A5J5G0W3), nifN (F4V43_14510, A0A5J5G107), nifB (F4V43_14485, A0A5J5G1D8)

Pathway: Fe-Mo cofactor biosynthesis (cofactor biosynthesis) in Paenibacillus spiritus.
